Pathway: Glutathione metabolism - Paraburkholderia sp. SOS3
KEGG pathway para00480
Organism: Paraburkholderia sp. SOS3 (Prokaryotes > Bacteria > Betaproteobacteria > Paraburkholderia)
The steps and any description are KEGG's general ones. This genome's genes are matched to them by orthology.
Only part of this genome's gene assignments is listed here.
Class: Metabolism > Metabolism of other amino acids

## Glutathione biosynthesis, glutamate => glutathione (module M00118, complete in this genome)
Step 1: L-Glutamate => gamma-L-Glutamyl-L-cysteine. ATP + L-Glutamate + L-Cysteine <=> ADP + Orthophosphate + gamma-L-Glutamyl-L-cysteine (R00894, EC 6.3.2.2). Catalysed by glutamate---cysteine ligase: BTO02_00775, BTO02_02375; glutamate---cysteine ligase / carboxylate-amine ligase: BTO02_00655, BTO02_22995.
Step 2: gamma-L-Glutamyl-L-cysteine => Glutathione. ATP + gamma-L-Glutamyl-L-cysteine + Glycine <=> ADP + Orthophosphate + Glutathione (R00497, EC 6.3.2.3). Catalysed by glutathione synthase: BTO02_02380.

## Further reactions
* 5-Oxoproline => L-Glutamate. ATP + 5-Oxoproline + 2 H2O <=> ADP + Orthophosphate + L-Glutamate (R00251, EC 3.5.2.9). Catalysed by 5-oxoprolinase (ATP-hydrolysing) subunit A: BTO02_19705; 5-oxoprolinase (ATP-hydrolysing) subunit B: BTO02_19695; 5-oxoprolinase (ATP-hydrolysing) subunit C: BTO02_19700.
* Glutathione => Glutathione disulfide. Hydrogen peroxide + 2 Glutathione <=> Glutathione disulfide + 2 H2O (R00274, EC 1.11.1.9). Catalysed by glutathione peroxidase: BTO02_09705.
* Glutathione => Cys-Gly + L-Glutamate. Glutathione + H2O <=> Cys-Gly + L-Glutamate (R00494, EC 3.4.19.13). Catalysed by gamma-glutamyltranspeptidase / glutathione hydrolase: BTO02_19405, BTO02_19465, BTO02_27280.
* Cys-Gly => Glycine + L-Cysteine. Cys-Gly + H2O <=> L-Cysteine + Glycine (R00899, EC 3.4.11.1, 3.4.11.2). Catalysed by leucyl aminopeptidase: BTO02_07575; aminopeptidase N: BTO02_00985, BTO02_15975.
* Glutathione + L-Amino acid => (5-L-Glutamyl)-L-amino acid + Cys-Gly. Glutathione + L-Amino acid <=> Cys-Gly + (5-L-Glutamyl)-L-amino acid (R01262, EC 2.3.2.2). Catalysed by gamma-glutamyltranspeptidase / glutathione hydrolase: BTO02_19405, BTO02_19465, BTO02_27280.
* RX + Glutathione => R-S-Glutathione. RX + Glutathione <=> Halide + R-S-Glutathione (R03522, EC 2.5.1.18). Catalysed by glutathione S-transferase: BTO02_04475, BTO02_04840, BTO02_10565, BTO02_14250, BTO02_16495, BTO02_19670, BTO02_23440, BTO02_26630, BTO02_28150.
* R-S-Glutathione => R-S-Cysteinylglycine + L-Glutamate. R-S-Glutathione + H2O <=> R-S-Cysteinylglycine + L-Glutamate (R03916, EC 2.3.2.2). Catalysed by gamma-glutamyltranspeptidase / glutathione hydrolase: BTO02_19405, BTO02_19465, BTO02_27280.
* R-S-Cysteinylglycine => S-Substituted L-cysteine + Glycine. R-S-Cysteinylglycine + H2O <=> S-Substituted L-cysteine + Glycine (R04951, EC 3.4.11.1, 3.4.11.2). Catalysed by leucyl aminopeptidase: BTO02_07575; aminopeptidase N: BTO02_00985, BTO02_15975.
* Glutathione <=> Cys-Gly + 5-Oxoproline (R11861, EC 4.3.2.7). Catalysed by glutathione-specific gamma-glutamylcyclotransferase: BTO02_03155.
* Glutathione => Glutathione disulfide. 2 Glutathione + ROOH <=> Glutathione disulfide + H2O + ROH (R12578, EC 1.11.1.27). Catalysed by glutaredoxin/glutathione-dependent peroxiredoxin: BTO02_18295.
* NADP+ => NADPH. Isocitrate + NADP+ <=> 2-Oxoglutarate + CO2 + NADPH + H+ (R00267, EC 1.1.1.42). Catalysed by isocitrate dehydrogenase: BTO02_04050, BTO02_11325.
* NADP+ => NADPH. 6-Phospho-D-gluconate + NADP+ <=> D-Ribulose 5-phosphate + CO2 + NADPH + H+ (R01528, EC 1.1.1.44). Catalysed by 6-phosphogluconate dehydrogenase: BTO02_11265, BTO02_32765.
* NADP+ => NADPH. beta-D-Glucose 6-phosphate + NADP+ <=> D-Glucono-1,5-lactone 6-phosphate + NADPH + H+ (R02736, EC 1.1.1.363, 1.1.1.49). Catalysed by glucose-6-phosphate 1-dehydrogenase: BTO02_05240, BTO02_16825, BTO02_28195.
* Putrescine => Spermidine. S-Adenosylmethioninamine + Putrescine <=> 5'-Methylthioadenosine + Spermidine (R01920, EC 2.5.1.16). Catalysed by spermidine synthase: BTO02_17930.
* Cadaverine => Aminopropylcadaverine. S-Adenosylmethioninamine + Cadaverine <=> 5'-Methylthioadenosine + Aminopropylcadaverine (R08359, EC 2.5.1.16). Catalysed by spermidine synthase: BTO02_17930.

## Modules complete in this genome
* Glutathione biosynthesis, glutamate => glutathione (M00118)
